# Lrp1
Organism: Mus musculus (translated from human by orthology)
Evidence: text mining, prediction, high-throughput screens or automatic expansion of pathway diagrams; not curated as such by hand
Identifier: Q91ZX7
Protein name: Prolow-density lipoprotein receptor-related protein 1

Text-mined or predicted regulation:
Phosphorylation at Tyr4508 by Tlr4 [REACH; PMID 30208326]
Phosphorylation at Ser4521 by Prkdc [KEA; PMID 17570479]